L-phenylalanine biosynthesis in Tepidimonas aquatica

Class: Amino-acid biosynthesis. Proteins placed by automatic annotation (unreviewed entries).

Sub-pathway: phenylpyruvate from prephenate
Step 1 of 1: prephenate dehydratase (EC 4.2.1.51); chorismate mutase (EC 5.4.99.5). Genes: pheA (Taqua_01662, A0A554WK21)
  prephenate + H(+) = 3-phenylpyruvate + CO2 + H2O [RHEA:21648]
  chorismate = prephenate [RHEA:13897]
